A KEGG organism pathway
Organism: Streptomyces marincola (Prokaryotes > Bacteria > Actinomycetota > Streptomyces)
Genes are placed on KEGG's reference pathway by orthology. The organism may not use every step.

[Reaction sequence 1 (genes listed for only part of it)]
Step 1: L-Glutamate => 4-Aminobutanoate. Reaction R00261. No gene is listed for this step.
Step 2: 4-Aminobutanoate <=> Succinate semialdehyde. 4-Aminobutanoate + 2-Oxoglutarate <=> Succinate semialdehyde + L-Glutamate (R01648, EC 2.6.1.19). Catalysed by 4-aminobutyrate aminotransferase: CAG99_02770; 4-aminobutyrate aminotransferase / (S)-3-amino-2-methylpropionate transaminase / 5-aminovalerate transaminase: CAG99_04620.
Step 3: Succinate semialdehyde => Succinate. Succinate semialdehyde + NAD+ + H2O <=> Succinate + NADH + H+ (R00713, EC 1.2.1.16). Catalysed by succinate-semialdehyde dehydrogenase / glutarate-semialdehyde dehydrogenase: gabD2 (CAG99_09075). Alternatively: Succinate semialdehyde + NADP+ + H2O <=> Succinate + NADPH + H+ (R00714, EC 1.2.1.16, 1.2.1.79). Catalysed by succinate-semialdehyde dehydrogenase / glutarate-semialdehyde dehydrogenase: gabD2.

[Further reactions]
L-Glutamate <=> Ammonia + 2-Oxoglutarate. L-Glutamate + NAD+ + H2O <=> 2-Oxoglutarate + Ammonia + NADH + H+ (R00243, EC 1.4.1.2). Catalysed by glutamate dehydrogenase: CAG99_17535.
L-Glutamate <=> Ammonia + 2-Oxoglutarate. L-Glutamate + NADP+ + H2O <=> 2-Oxoglutarate + Ammonia + NADPH + H+ (R00248, EC 1.4.1.13). Catalysed by glutamate synthase (NADPH) large chain: CAG99_22995; glutamate synthase (NADPH) small chain: gltD (CAG99_23000).
L-Glutamine + 2-Oxoglutarate => L-Glutamate. 2 L-Glutamate + NADP+ <=> L-Glutamine + 2-Oxoglutarate + NADPH + H+ (R00114, EC 1.4.1.13). Catalysed by glutamate synthase (NADPH) large chain: CAG99_22995; glutamate synthase (NADPH) small chain: gltD.
L-Glutamate => L-Glutamine. ATP + L-Glutamate + Ammonia <=> ADP + Orthophosphate + L-Glutamine (R00253, EC 6.3.1.2). Catalysed by glutamine synthetase: CAG99_11015, CAG99_22045, CAG99_22175, CAG99_22225.
L-Glutamine => Ammonia + L-Glutamate. L-Glutamine + H2O <=> L-Glutamate + Ammonia (R00256, EC 3.5.1.2, 6.3.5.5). Catalysed by carbamoyl-phosphate synthase large subunit: carB (CAG99_25585); carbamoyl-phosphate synthase small subunit: CAG99_25580; phosphoribosylformylglycinamidine synthase subunit PurQ / glutaminase: CAG99_12425.
L-Glutamine => Carbamoyl phosphate. 2 ATP + L-Glutamine + HCO3- + H2O <=> 2 ADP + Orthophosphate + L-Glutamate + Carbamoyl phosphate (R00575, EC 6.3.5.5). Catalysed by carbamoyl-phosphate synthase large subunit: carB; carbamoyl-phosphate synthase small subunit: CAG99_25580.
L-Glutamine => D-Glucosamine 6-phosphate. L-Glutamine + D-Fructose 6-phosphate <=> L-Glutamate + D-Glucosamine 6-phosphate (R00768, EC 2.6.1.16). Catalysed by glutamine---fructose-6-phosphate transaminase (isomerizing): CAG99_06835, CAG99_07385.
L-Glutamine => 5-Phosphoribosylamine. 5-Phosphoribosylamine + Diphosphate + L-Glutamate <=> L-Glutamine + 5-Phospho-alpha-D-ribose 1-diphosphate + H2O (R01072, EC 2.4.2.14). Catalysed by amidophosphoribosyltransferase: CAG99_12395.
(S)-1-Pyrroline-5-carboxylate <=> L-Glutamate. (S)-1-Pyrroline-5-carboxylate + NAD+ + 2 H2O <=> L-Glutamate + NADH + H+ (R00707, EC 1.2.1.88). Catalysed by 1-pyrroline-5-carboxylate dehydrogenase: CAG99_05095.
(S)-1-Pyrroline-5-carboxylate <=> L-Glutamate. (S)-1-Pyrroline-5-carboxylate + NADP+ + 2 H2O <=> L-Glutamate + NADPH + H+ (R00708, EC 1.2.1.88). Catalysed by 1-pyrroline-5-carboxylate dehydrogenase: CAG99_05095.
L-Alanine <=> Pyruvate. L-Alanine + 2-Oxoglutarate <=> Pyruvate + L-Glutamate (R00258, EC 2.6.1.2). Catalysed by alanine-synthesizing transaminase: CAG99_08360.
Pyruvate => L-Alanine. L-Alanine + NAD+ + H2O <=> Pyruvate + Ammonia + NADH + H+ (R00396, EC 1.4.1.1). Catalysed by alanine dehydrogenase: CAG99_23895.
L-Aspartate <=> Oxaloacetate. L-Aspartate + 2-Oxoglutarate <=> Oxaloacetate + L-Glutamate (R00355, EC 2.6.1.1). Catalysed by aspartate aminotransferase: CAG99_09525, CAG99_12875.
L-Aspartate => Oxaloacetate. L-Aspartate + H2O + Oxygen <=> Oxaloacetate + Ammonia + Hydrogen peroxide (R00357, EC 1.4.3.16). Catalysed by L-aspartate oxidase: CAG99_11515.
L-Aspartate <=> L-Asparagine. ATP + L-Aspartate + L-Glutamine + H2O <=> AMP + Diphosphate + L-Asparagine + L-Glutamate (R00578, EC 6.3.5.4). Catalysed by asparagine synthase (glutamine-hydrolysing): CAG99_05970, CAG99_06070, CAG99_26320.
L-Aspartate => N6-(1,2-Dicarboxyethyl)-AMP. GTP + IMP + L-Aspartate <=> GDP + Orthophosphate + N6-(1,2-Dicarboxyethyl)-AMP (R01135, EC 6.3.4.4). Catalysed by adenylosuccinate synthase: CAG99_12510.
N6-(1,2-Dicarboxyethyl)-AMP => Fumarate. N6-(1,2-Dicarboxyethyl)-AMP <=> Fumarate + AMP (R01083, EC 4.3.2.2). Catalysed by adenylosuccinate lyase: CAG99_26470.
L-Aspartate => N-Carbamoyl-L-aspartate. Carbamoyl phosphate + L-Aspartate <=> Orthophosphate + N-Carbamoyl-L-aspartate (R01397, EC 2.1.3.2). Catalysed by aspartate carbamoyltransferase catalytic subunit: CAG99_25565.
L-Aspartate => N-(L-Arginino)succinate. ATP + L-Citrulline + L-Aspartate <=> AMP + Diphosphate + N-(L-Arginino)succinate (R01954, EC 6.3.4.5). Catalysed by argininosuccinate synthase: CAG99_25175.
N-(L-Arginino)succinate => Fumarate. N-(L-Arginino)succinate <=> Fumarate + L-Arginine (R01086, EC 4.3.2.1). Catalysed by argininosuccinate lyase: CAG99_25180.

This pathway is Alanine, aspartate and glutamate metabolism - Streptomyces marincola.
KEGG pathway smao00250
Class: Metabolism > Amino acid metabolism
